AMP biosynthesis via de novo pathway in Psorophora albipes

Class: Purine metabolism. Proteins placed by automatic annotation (unreviewed entries).

Sub-pathway: AMP from IMP
Step 1 of 2: adenylosuccinate synthase (EC 6.3.4.4). Genes: T1D2A9, T1D2C0
  IMP + L-aspartate + GTP = N(6)-(1,2-dicarboxyethyl)-AMP + GDP + phosphate + 2 H(+) [RHEA:15753]
